D-ribose degradation in Aerococcus viridans

Class: Carbohydrate metabolism. Proteins placed by automatic annotation (unreviewed entries).

Sub-pathway: D-ribose 5-phosphate from beta-D-ribopyranose
Step 2 of 2: ribokinase (EC 2.7.1.15). Genes: rbsK (CJ191_05385, A0A2N6UDX1)
  D-ribose + ATP = D-ribose 5-phosphate + ADP + H(+) [RHEA:13697]
